MapMan bin: Protein homeostasis > ubiquitin-proteasome system > ubiquitin-fold protein deconjugation > RUB deconjugation > COP9 signalosome complex > component CSN1
Species: Marchantia polymorpha
Database: MapMan bin assignment (MapMan store resource 538)
Identifier: 19.2.3.3.1.1
Parent bin: Protein homeostasis > ubiquitin-proteasome system > ubiquitin-fold protein deconjugation > RUB deconjugation > COP9 signalosome complex

Genes assigned to this bin (1):
- mapoly0035s0029
